Vesicle trafficking > post-Golgi trafficking > target membrane fusion > membrane fusion complexes > Qc-type SNARE components > SFT12-group component
Solanum tuberosum, MapMan bin assignment (PLAZA 5.0)

Identifier: 22.3.5.1.4.5
Parent bin: Vesicle trafficking > post-Golgi trafficking > target membrane fusion > membrane fusion complexes > Qc-type SNARE components

Genes assigned to this bin (2):
- LOC102579420 (bet1-like protein At4g14600)
- LOC102591156 (bet1-like protein At4g14600)
